Fanconi anemia pathway - Phytophthora sojae
KEGG pathway psoj03460
Organism: Phytophthora sojae (Eukaryotes > Protists > Stramenopiles > Oomycetes)
Projected from a reference pathway through KEGG orthologs, so not all of it need apply to this organism.
Class: Genetic Information Processing > Replication and repair

The Fanconi anemia pathway is required for the efficient repair of damaged DNA, especially interstrand cross-links (ICLs). DNA ICL is directly recognized by FANCM and associated proteins, that recruit the FA core complex. The FA core complex monoubiquitinates FANCD2 and FANCI. The monoubiquitinated FANCD2/FANCI becomes an active form and interacts with a series of DNA repair proteins and facilitates downstream repair pathways. Fanconi anemia is caused by mutations in one of at least 13 FA genes and is characterized by congenital growth abnormalities, bone marrow failure and cancer predisposition.

Interactions and regulation (reference wiring, genes placed by orthology)
* Key: -> activation, -| inhibition, => induced expression, =| repressed expression, --- binding, -+- dissociation, ..> indirect effect, -/- lost interaction, ... state change.
* PHYSODRAFT_478280 [TELO2] -> PHYSODRAFT_295319 [ATR]
* the complex of PHYSODRAFT_312852 [BLM] + PHYSODRAFT_470148 [TOP3] --- PHYSODRAFT_556228 [RFA1]/PHYSODRAFT_535287 [RFA2]/PHYSODRAFT_286929 [RPA3]

Genes
* PHYSODRAFT_468044: hypothetical protein [K02350; EC 2.7.7.7]
* PHYSODRAFT_470148: hypothetical protein [K03165; EC 5.6.2.1]
* PHYSODRAFT_522191: hypothetical protein [K03509; EC 2.7.7.7]
* PHYSODRAFT_552269: hypothetical protein [K03511; EC 2.7.7.7]
* PHYSODRAFT_317799: hypothetical protein [K03515; EC 2.7.7.-]
* PHYSODRAFT_295319: hypothetical protein [K06640; EC 2.7.11.1]
* PHYSODRAFT_556228: hypothetical protein [K07466]
* PHYSODRAFT_520176: hypothetical protein [K08991; EC 3.1.22.-]
* PHYSODRAFT_528336: hypothetical protein [K10606; EC 2.3.2.27]
* PHYSODRAFT_535287: hypothetical protein [K10739]
* PHYSODRAFT_286929: hypothetical protein [K10740]
* PHYSODRAFT_327253: hypothetical protein [K10848; EC 3.1.-.-]
* PHYSODRAFT_312852: hypothetical protein [K10901; EC 5.6.2.4]
* PHYSODRAFT_478280: hypothetical protein [K11137]
* PHYSODRAFT_325410: hypothetical protein [K11511]
* PHYSODRAFT_400954: hypothetical protein [K13960; EC 2.3.2.23]
* PHYSODRAFT_509109: hypothetical protein [K15078; EC 3.6.1.-]
* PHYSODRAFT_330481: hypothetical protein [K15362; EC 5.6.2.3]
* PHYSODRAFT_554000: hypothetical protein [K15362; EC 5.6.2.3]
* PHYSODRAFT_450696: hypothetical protein [K15363; EC 3.1.21.-, 3.1.4.1]
